Transport reactions in Mus pahari (part 8 of 19)
Subsystem of 10093 (GEMsforTrophicLevels), a genome-scale metabolic model of Mus pahari. It holds 3956 reactions and 596 genes.

1272. Transport of L-Cysteate, Diffusion (LCYSTtm)
   L-cysteate [cytosol] -> L-cysteate [mitochondria]

1273. Indoxyl Sulfate Transport into the Kidney via Oat1 (Slc22A6) (INDSt)
   AKG [cytosol] + Indoxyl Sulfate [extracellular] -> AKG [extracellular] + Indoxyl Sulfate [cytosol]
   Genes: Slc22a6
   Evidence: PMID 21476605, 21343587, 21303967

1274. Transport of 2-Hydroxy-Glutarate, Extracellular, Antiport (2HYDOGOAT3t)
   AKG [extracellular] + 2-Hydroxy-Glutarate [cytosol] <-> AKG [cytosol] + 2-Hydroxy-Glutarate [extracellular]
   Genes: Slc22a8

1275. Transport of Glutarate, Extracellular, Antiport (GLUTAROAT3t)
   AKG [extracellular] + Glutarate [cytosol] <-> AKG [cytosol] + Glutarate [extracellular]
   Genes: Slc22a8

1276. Transport by Oat1/Oat3 into Extracellular Space (CE1918te)
   AKG [cytosol] + 5-hydroxytryptophol [extracellular] <-> 5-hydroxytryptophol [cytosol] + AKG [extracellular]
   Genes: Slc22a8 or Slc22a6
   Evidence: PMID 14737013

1277. HMR_4977
   acetoacetate [cytosol] + H+ [cytosol] -> acetoacetate [mitochondria] + H+ [mitochondria]
   Genes: Slc16a1
   Evidence: PMID 12739169, 18305372

1278. Acetoacetate Intracellular Transport Unknown Mechanism (ACACtx), EC 2.3.1.16
   acetoacetate [cytosol] <-> acetoacetate [peroxisome]

1279. HMR_5016
   (R)-3-hydroxybutanoate [cytosol] + H+ [cytosol] -> (R)-3-hydroxybutanoate [mitochondria] + H+ [mitochondria]
   Genes: Slc16a1
   Evidence: PMID 12739169, 18305372

1280. HMR_5015
   (R)-3-hydroxybutanoate [mitochondria] + H+ [inner mitochondria] -> (R)-3-hydroxybutanoate [cytosol] + H+ [mitochondria]

1281. HMR_8075
   2-hydroxybutyrate [extracellular] + H+ [extracellular] -> 2-hydroxybutyrate [cytosol] + H+ [cytosol]
   Genes: Slc16a3 or Slc16a1 or Slc16a7

1282. HMR_4738
   2-aminoadipate 6-semialdehyde [cytosol] + L-2-aminoadipate [mitochondria] <-> 2-aminoadipate 6-semialdehyde [mitochondria] + L-2-aminoadipate [cytosol]

1283. Transport of L-2-Aminoadipate (L2AADPtr)
   L-2-aminoadipate [extracellular] <-> L-2-aminoadipate [cytosol]

1284. HMR_5442
   ATP [cytosol] + GSH [cytosol] + H2O [cytosol] -> ADP [cytosol] + GSH [extracellular] + H+ [cytosol] + Pi [cytosol]
   Genes: Abcc5

1285. HMR_9014
   GSH [cytosol] -> GSH [peroxisome]

1286. HMR_1035
   GSH [cytosol] <-> GSH [endoplasmic reticulum]

1287. Utilized Transport (r1493), EC 1.8.1.9
   GSH [cytosol] -> GSH [extracellular]
   Evidence: PMID 15845416

1288. HMR_6243
   serotonin [cytosol] <-> serotonin [extracellular]
   Genes: Slc22a1 or LOC110338260 or Slc22a3 or Slc29a4
   Evidence: PMID 12883891

1289. HMR_6244
   2 K+ [cytosol] + 2 Na+ [extracellular] + serotonin [extracellular] -> 2 K+ [extracellular] + 2 Na+ [cytosol] + serotonin [cytosol]
   Genes: Slc6a4

1290. Serotonin Transport by Ent4 (SRTNENT4tc)
   H+ [extracellular] + serotonin [extracellular] <-> H+ [cytosol] + serotonin [cytosol]
   Genes: Slc29a4

1291. HMR 9612 (HMR_9612)
   Na+ [extracellular] + serotonin [extracellular] -> Na+ [cytosol] + serotonin [cytosol]

1292. HMR_6241
   noradrenaline [cytosol] <-> noradrenaline [extracellular]
   Genes: Slc22a1 or LOC110338260 or Slc22a3 or Slc29a4
   Evidence: PMID 12883891

1293. HMR_6242
   2 Na+ [extracellular] + noradrenaline [extracellular] -> 2 Na+ [cytosol] + noradrenaline [cytosol]
   Genes: Slc6a3 or Slc6a2

1294. HMR_7637
   2 ATP [cytosol] + 2 H2O [cytosol] + 3 noradrenaline [cytosol] -> 2 ADP [cytosol] + 2 H+ [cytosol] + 3 noradrenaline [extracellular] + 2 Pi [cytosol]
   Genes: Slc18a2 or Slc18a1

1295. HMR 9615 (HMR_9615)
   Na+ [extracellular] + noradrenaline [extracellular] -> Na+ [cytosol] + noradrenaline [cytosol]
   Genes: Slc6a3 or Slc6a2

1296. Secretion of Noradrenaline  via Secretory Vesicle (ATP Driven) (NRPPHRVESSEC), EC 2.7.7.18
   ATP [cytosol] + H2O [cytosol] + noradrenaline [cytosol] -> ADP [cytosol] + H+ [cytosol] + noradrenaline [extracellular] + Pi [cytosol]
   Genes: Slc18a2 or Slc18a1
   Evidence: PMID 12827358, 15383652

1297. Bile Acid Transport by ABCa8 (TCHOLABCtc)
   ATP [cytosol] + H2O [cytosol] + taurocholate [extracellular] -> ADP [cytosol] + H+ [cytosol] + Pi [cytosol] + taurocholate [cytosol]
   Genes: LOC110331577

1298. HMR_1861
   2 ATP [peroxisome] + 2 H2O [peroxisome] + taurochenodeoxycholate [peroxisome] -> 2 ADP [peroxisome] + 2 H+ [peroxisome] + 2 Pi [peroxisome] + taurochenodeoxycholate [extracellular]
   Evidence: PMID 15297262, 17416343

1299. Bile Acid Intracellular Transport (TDCHOLAte), EC 4.2.1.17
   taurochenodeoxycholate [extracellular] <-> taurochenodeoxycholate [cytosol]

1300. Bile Acid Intracellular Transport (TDCHOLAtx)
   taurochenodeoxycholate [peroxisome] <-> taurochenodeoxycholate [cytosol]

1301. HMR_4271, EC 1.6.1.1, 1.6.1.2
   NADH [mitochondria] + NADP+ [mitochondria] + H+ [inner mitochondria] -> H+ [mitochondria] + NAD+ [mitochondria] + NADPH [mitochondria]
   Genes: Nnt
   Evidence: PMID 10216162, 12223207

1302. HMR_9585
   H+ [cytosol] + quinidine [extracellular] -> H+ [extracellular] + quinidine [cytosol]
   Genes: Slc67a1

1303. HMR_9586
   Mg2+ [extracellular] -> Mg2+ [cytosol]
   Genes: Slc41a1

1304. HMR_9587
   Cu2+ [extracellular] -> Cu2+ [cytosol]
   Genes: Slc31a1

1305. HMR_0004
   1-acylglycerol-chylomicron pool [extracellular] -> 1-acylglycerol-chylomicron pool [cytosol]

1306. HMR 0015 (HMR_0015)
   NEFA blood pool in -> 0.0048 (10Z)-heptadecenoic acid + 0.0016 (11Z,14Z)-eicosadienoic acid + 0.0016 (11Z,14Z,17Z)-eicosatrienoic acid + 0.0001 (13Z)-eicosenoic acid + 0.0001 (13Z)-octadecenoic acid + 0.0001 (13Z,16Z)-docosadienoic acid + 0.0001 (4Z,7Z,10Z,13Z,16Z)-DPA + 0.0001 (6Z,9Z)-octadecadienoic acid + 0.0001 (6Z,9Z,12Z,15Z,18Z)-TPA + 0.0001 (6Z,9Z,12Z,15Z,18Z,21Z)-THA + 0.0001 (7Z)-octadecenoic acid + 0.0001 (7Z)-tetradecenoic acid + 0.0001 (9E)-tetradecenoic acid + 0.0001 (9Z,12Z,15Z,18Z)-TTA + 0.0001 (9Z,12Z,15Z,18Z,21Z)-TPA + 0.0001 10,13,16,19-docosatetraenoic acid + 0.0001 10,13,16-docosatriynoic acid + 0.0001 12,15,18,21-tetracosatetraenoic acid + 0.0001 13,16,19-docosatrienoic acid + 0.0001 7-palmitoleic acid + 0.0001 8,11-eicosadienoic acid + 0.0001 9-eicosenoic acid + 0.0001 9-heptadecylenic acid + 0.0017 adrenic acid + 0.0137 arachidonate + 0.0007 behenic acid + 0.0005 cerotic acid + 0.0001 cis-cetoleic acid + 0.0002 cis-erucic acid + 0.0001 cis-gondoic acid + 0.0001 cis-vaccenic acid + 0.0046 DHA + 0.0025 dihomo-gamma-linolenate + 0.0019 DPA + 0.0011 eicosanoate + 0.0001 elaidate + 0.002 EPA + 0.0048 gamma-linolenate + 0.0001 henicosanoic acid + 0.0034 lauric acid + 0.0012 lignocerate + 0.071 linoleate + 0.0005 linolenate + 0.0056 margaric acid + 0.0005 mead acid + 0.0283 myristic acid + 0.0003 nervonic acid + 0.0001 nonadecylic acid + 0.3746 oleate + 0.0001 omega-3-arachidonic acid + 0.2949 palmitate + 0.0686 palmitolate + 0.003 pentadecylic acid + 0.0001 physeteric acid + 0.1031 stearate + 0.0001 stearidonic acid + 0.0002 tricosanoic acid + 0.0001 tridecylic acid + 0.0001 ximenic acid  (extracellular)

1307. HMR 0240 (HMR_0240)
   (10Z)-heptadecenoic acid [extracellular] -> (10Z)-heptadecenoic acid [cytosol]
   Genes: Fabp6 or Slc27a6 or Slc27a1 or Cd36 or Fabp1 or Slc27a4 or Fabp5 or MGP_PahariEiJ_G0026288 or LOC110320691 or LOC110320505 or Fabp12 or Slc27a3 or Fabp2 or Fabp3 or Fabp7

1308. HMR 0243 (HMR_0243)
   (10Z)-heptadecenoic acid [cytosol] + ATP [cytosol] + H2O [cytosol] -> (10Z)-heptadecenoic acid [extracellular] + ADP [cytosol] + H+ [cytosol] + Pi [cytosol]
   Genes: Abca1

1309. HMR 0428 (HMR_0428)
   (11Z,14Z)-eicosadienoic acid [extracellular] -> (11Z,14Z)-eicosadienoic acid [cytosol]
   Genes: Fabp6 or Slc27a6 or Slc27a1 or Cd36 or Fabp1 or Slc27a4 or Fabp5 or MGP_PahariEiJ_G0026288 or LOC110320691 or LOC110320505 or Fabp12 or Slc27a3 or Fabp2 or Fabp3 or Fabp7

1310. HMR 0431 (HMR_0431)
   (11Z,14Z)-eicosadienoic acid [cytosol] + ATP [cytosol] + H2O [cytosol] -> (11Z,14Z)-eicosadienoic acid [extracellular] + ADP [cytosol] + H+ [cytosol] + Pi [cytosol]
   Genes: Abca1

1311. HMR 0380 (HMR_0380)
   (11Z,14Z,17Z)-eicosatrienoic acid [extracellular] -> (11Z,14Z,17Z)-eicosatrienoic acid [cytosol]
   Genes: Fabp6 or Slc27a6 or Slc27a1 or Cd36 or Fabp1 or Slc27a4 or Fabp5 or MGP_PahariEiJ_G0026288 or LOC110320691 or LOC110320505 or Fabp12 or Slc27a3 or Fabp2 or Fabp3 or Fabp7

1312. HMR 0383 (HMR_0383)
   (11Z,14Z,17Z)-eicosatrienoic acid [cytosol] + ATP [cytosol] + H2O [cytosol] -> (11Z,14Z,17Z)-eicosatrienoic acid [extracellular] + ADP [cytosol] + H+ [cytosol] + Pi [cytosol]
   Genes: Abca1

1313. HMR 0288 (HMR_0288)
   (13Z)-eicosenoic acid [extracellular] -> (13Z)-eicosenoic acid [cytosol]
   Genes: Fabp6 or Slc27a6 or Slc27a1 or Cd36 or Fabp1 or Slc27a4 or Fabp5 or MGP_PahariEiJ_G0026288 or LOC110320691 or LOC110320505 or Fabp12 or Slc27a3 or Fabp2 or Fabp3 or Fabp7

1314. HMR 0291 (HMR_0291)
   (13Z)-eicosenoic acid [cytosol] + ATP [cytosol] + H2O [cytosol] -> (13Z)-eicosenoic acid [extracellular] + ADP [cytosol] + H+ [cytosol] + Pi [cytosol]
   Genes: Abca1

1315. HMR 0254 (HMR_0254)
   (13Z)-octadecenoic acid [extracellular] -> (13Z)-octadecenoic acid [cytosol]
   Genes: Fabp6 or Slc27a6 or Slc27a1 or Cd36 or Fabp1 or Slc27a4 or Fabp5 or MGP_PahariEiJ_G0026288 or LOC110320691 or LOC110320505 or Fabp12 or Slc27a3 or Fabp2 or Fabp3 or Fabp7

1316. HMR 0257 (HMR_0257)
   (13Z)-octadecenoic acid [cytosol] + ATP [cytosol] + H2O [cytosol] -> (13Z)-octadecenoic acid [extracellular] + ADP [cytosol] + H+ [cytosol] + Pi [cytosol]
   Genes: Abca1

1317. HMR 0432 (HMR_0432)
   (13Z,16Z)-docosadienoic acid [extracellular] -> (13Z,16Z)-docosadienoic acid [cytosol]
   Genes: Fabp6 or Slc27a6 or Slc27a1 or Cd36 or Fabp1 or Slc27a4 or Fabp5 or MGP_PahariEiJ_G0026288 or LOC110320691 or LOC110320505 or Fabp12 or Slc27a3 or Fabp2 or Fabp3 or Fabp7

1318. HMR 0435 (HMR_0435)
   (13Z,16Z)-docosadienoic acid [cytosol] + ATP [cytosol] + H2O [cytosol] -> (13Z,16Z)-docosadienoic acid [extracellular] + ADP [cytosol] + H+ [cytosol] + Pi [cytosol]
   Genes: Abca1

1319. HMR_0424
   (4Z,7Z,10Z,13Z,16Z)-DPA [extracellular] -> (4Z,7Z,10Z,13Z,16Z)-DPA [cytosol]
   Genes: Fabp6 or Slc27a6 or Slc27a1 or Cd36 or Fabp1 or Slc27a4 or Fabp5 or MGP_PahariEiJ_G0026288 or LOC110320691 or LOC110320505 or Fabp12 or Slc27a3 or Fabp2 or Fabp3 or Fabp7

1320. HMR 0427 (HMR_0427)
   (4Z,7Z,10Z,13Z,16Z)-DPA [cytosol] + ATP [cytosol] + H2O [cytosol] -> (4Z,7Z,10Z,13Z,16Z)-DPA [extracellular] + ADP [cytosol] + H+ [cytosol] + Pi [cytosol]
   Genes: Abca1

1321. HMR_0274
   (6Z,9Z)-octadecadienoic acid [extracellular] -> (6Z,9Z)-octadecadienoic acid [cytosol]
   Genes: Fabp6 or Slc27a6 or Slc27a1 or Cd36 or Fabp1 or Slc27a4 or Fabp5 or MGP_PahariEiJ_G0026288 or LOC110320691 or LOC110320505 or Fabp12 or Slc27a3 or Fabp2 or Fabp3 or Fabp7

1322. HMR 0277 (HMR_0277)
   (6Z,9Z)-octadecadienoic acid [cytosol] + ATP [cytosol] + H2O [cytosol] -> (6Z,9Z)-octadecadienoic acid [extracellular] + ADP [cytosol] + H+ [cytosol] + Pi [cytosol]
   Genes: Abca1

1323. HMR_0420
   (6Z,9Z,12Z,15Z,18Z)-TPA [extracellular] -> (6Z,9Z,12Z,15Z,18Z)-TPA [cytosol]
   Genes: Fabp6 or Slc27a6 or Slc27a1 or Cd36 or Fabp1 or Slc27a4 or Fabp5 or MGP_PahariEiJ_G0026288 or LOC110320691 or LOC110320505 or Fabp12 or Slc27a3 or Fabp2 or Fabp3 or Fabp7

1324. HMR 0423 (HMR_0423)
   (6Z,9Z,12Z,15Z,18Z)-TPA [cytosol] + ATP [cytosol] + H2O [cytosol] -> (6Z,9Z,12Z,15Z,18Z)-TPA [extracellular] + ADP [cytosol] + H+ [cytosol] + Pi [cytosol]
   Genes: Abca1

1325. HMR_0372
   (6Z,9Z,12Z,15Z,18Z,21Z)-THA [extracellular] -> (6Z,9Z,12Z,15Z,18Z,21Z)-THA [cytosol]
   Genes: Fabp6 or Slc27a6 or Slc27a1 or Cd36 or Fabp1 or Slc27a4 or Fabp5 or MGP_PahariEiJ_G0026288 or LOC110320691 or LOC110320505 or Fabp12 or Slc27a3 or Fabp2 or Fabp3 or Fabp7

1326. HMR 0375 (HMR_0375)
   (6Z,9Z,12Z,15Z,18Z,21Z)-THA [cytosol] + ATP [cytosol] + H2O [cytosol] -> (6Z,9Z,12Z,15Z,18Z,21Z)-THA [extracellular] + ADP [cytosol] + H+ [cytosol] + Pi [cytosol]
   Genes: Abca1

1327. HMR 0270 (HMR_0270)
   (7Z)-octadecenoic acid [extracellular] -> (7Z)-octadecenoic acid [cytosol]
   Genes: Fabp6 or Slc27a6 or Slc27a1 or Cd36 or Fabp1 or Slc27a4 or Fabp5 or MGP_PahariEiJ_G0026288 or LOC110320691 or LOC110320505 or Fabp12 or Slc27a3 or Fabp2 or Fabp3 or Fabp7

1328. HMR 0273 (HMR_0273)
   (7Z)-octadecenoic acid [cytosol] + ATP [cytosol] + H2O [cytosol] -> (7Z)-octadecenoic acid [extracellular] + ADP [cytosol] + H+ [cytosol] + Pi [cytosol]
   Genes: Abca1

1329. HMR 0203 (HMR_0203)
   (7Z)-tetradecenoic acid [extracellular] -> (7Z)-tetradecenoic acid [cytosol]
   Genes: Fabp6 or Slc27a6 or Slc27a1 or Cd36 or Fabp1 or Slc27a4 or Fabp5 or MGP_PahariEiJ_G0026288 or LOC110320691 or LOC110320505 or Fabp12 or Slc27a3 or Fabp2 or Fabp3 or Fabp7

1330. HMR 0207 (HMR_0207)
   (7Z)-tetradecenoic acid [cytosol] + ATP [cytosol] + H2O [cytosol] -> (7Z)-tetradecenoic acid [extracellular] + ADP [cytosol] + H+ [cytosol] + Pi [cytosol]
   Genes: Abca1

1331. HMR_0199
   (9E)-tetradecenoic acid [extracellular] -> (9E)-tetradecenoic acid [cytosol]
   Genes: Fabp6 or Slc27a6 or Slc27a1 or Cd36 or Fabp1 or Slc27a4 or Fabp5 or MGP_PahariEiJ_G0026288 or LOC110320691 or LOC110320505 or Fabp12 or Slc27a3 or Fabp2 or Fabp3 or Fabp7

1332. HMR_0202
   (9E)-tetradecenoic acid [cytosol] + ATP [cytosol] + H2O [cytosol] -> (9E)-tetradecenoic acid [extracellular] + ADP [cytosol] + H+ [cytosol] + Pi [cytosol]
   Genes: Abca1

1333. HMR_0416
   (9Z,12Z,15Z,18Z)-TTA [extracellular] -> (9Z,12Z,15Z,18Z)-TTA [cytosol]
   Genes: Fabp6 or Slc27a6 or Slc27a1 or Cd36 or Fabp1 or Slc27a4 or Fabp5 or MGP_PahariEiJ_G0026288 or LOC110320691 or LOC110320505 or Fabp12 or Slc27a3 or Fabp2 or Fabp3 or Fabp7

1334. HMR 0419 (HMR_0419)
   (9Z,12Z,15Z,18Z)-TTA [cytosol] + ATP [cytosol] + H2O [cytosol] -> (9Z,12Z,15Z,18Z)-TTA [extracellular] + ADP [cytosol] + H+ [cytosol] + Pi [cytosol]
   Genes: Abca1

1335. HMR_0368
   (9Z,12Z,15Z,18Z,21Z)-TPA [extracellular] -> (9Z,12Z,15Z,18Z,21Z)-TPA [cytosol]
   Genes: Fabp6 or Slc27a6 or Slc27a1 or Cd36 or Fabp1 or Slc27a4 or Fabp5 or MGP_PahariEiJ_G0026288 or LOC110320691 or LOC110320505 or Fabp12 or Slc27a3 or Fabp2 or Fabp3 or Fabp7

1336. HMR 0371 (HMR_0371)
   (9Z,12Z,15Z,18Z,21Z)-TPA [cytosol] + ATP [cytosol] + H2O [cytosol] -> (9Z,12Z,15Z,18Z,21Z)-TPA [extracellular] + ADP [cytosol] + H+ [cytosol] + Pi [cytosol]
   Genes: Abca1

1337. HMR 0388 (HMR_0388)
   10,13,16,19-docosatetraenoic acid [extracellular] -> 10,13,16,19-docosatetraenoic acid [cytosol]
   Genes: Fabp6 or Slc27a6 or Slc27a1 or Cd36 or Fabp1 or Slc27a4 or Fabp5 or MGP_PahariEiJ_G0026288 or LOC110320691 or LOC110320505 or Fabp12 or Slc27a3 or Fabp2 or Fabp3 or Fabp7

1338. HMR 0391 (HMR_0391)
   10,13,16,19-docosatetraenoic acid [cytosol] + ATP [cytosol] + H2O [cytosol] -> 10,13,16,19-docosatetraenoic acid [extracellular] + ADP [cytosol] + H+ [cytosol] + Pi [cytosol]
   Genes: Abca1

1339. HMR 0436 (HMR_0436)
   10,13,16-docosatriynoic acid [extracellular] -> 10,13,16-docosatriynoic acid [cytosol]
   Genes: Fabp6 or Slc27a6 or Slc27a1 or Cd36 or Fabp1 or Slc27a4 or Fabp5 or MGP_PahariEiJ_G0026288 or LOC110320691 or LOC110320505 or Fabp12 or Slc27a3 or Fabp2 or Fabp3 or Fabp7

1340. HMR 0439 (HMR_0439)
   10,13,16-docosatriynoic acid [cytosol] + ATP [cytosol] + H2O [cytosol] -> 10,13,16-docosatriynoic acid [extracellular] + ADP [cytosol] + H+ [cytosol] + Pi [cytosol]
   Genes: Abca1

1341. HMR 0392 (HMR_0392)
   12,15,18,21-tetracosatetraenoic acid [extracellular] -> 12,15,18,21-tetracosatetraenoic acid [cytosol]
   Genes: Fabp6 or Slc27a6 or Slc27a1 or Cd36 or Fabp1 or Slc27a4 or Fabp5 or MGP_PahariEiJ_G0026288 or LOC110320691 or LOC110320505 or Fabp12 or Slc27a3 or Fabp2 or Fabp3 or Fabp7

1342. HMR 0395 (HMR_0395)
   12,15,18,21-tetracosatetraenoic acid [cytosol] + ATP [cytosol] + H2O [cytosol] -> 12,15,18,21-tetracosatetraenoic acid [extracellular] + ADP [cytosol] + H+ [cytosol] + Pi [cytosol]
   Genes: Abca1

1343. HMR 0384 (HMR_0384)
   13,16,19-docosatrienoic acid [extracellular] -> 13,16,19-docosatrienoic acid [cytosol]
   Genes: Fabp6 or Slc27a6 or Slc27a1 or Cd36 or Fabp1 or Slc27a4 or Fabp5 or MGP_PahariEiJ_G0026288 or LOC110320691 or LOC110320505 or Fabp12 or Slc27a3 or Fabp2 or Fabp3 or Fabp7

1344. HMR 0387 (HMR_0387)
   13,16,19-docosatrienoic acid [cytosol] + ATP [cytosol] + H2O [cytosol] -> 13,16,19-docosatrienoic acid [extracellular] + ADP [cytosol] + H+ [cytosol] + Pi [cytosol]
   Genes: Abca1

1345. HMR 0232 (HMR_0232)
   7-palmitoleic acid [extracellular] -> 7-palmitoleic acid [cytosol]
   Genes: Fabp6 or Slc27a6 or Slc27a1 or Cd36 or Fabp1 or Slc27a4 or Fabp5 or MGP_PahariEiJ_G0026288 or LOC110320691 or LOC110320505 or Fabp12 or Slc27a3 or Fabp2 or Fabp3 or Fabp7

1346. HMR 0235 (HMR_0235)
   7-palmitoleic acid [cytosol] + ATP [cytosol] + H2O [cytosol] -> 7-palmitoleic acid [extracellular] + ADP [cytosol] + H+ [cytosol] + Pi [cytosol]
   Genes: Abca1

1347. HMR 0300 (HMR_0300)
   8,11-eicosadienoic acid [extracellular] -> 8,11-eicosadienoic acid [cytosol]
   Genes: Fabp6 or Slc27a6 or Slc27a1 or Cd36 or Fabp1 or Slc27a4 or Fabp5 or MGP_PahariEiJ_G0026288 or LOC110320691 or LOC110320505 or Fabp12 or Slc27a3 or Fabp2 or Fabp3 or Fabp7

1348. HMR 0303 (HMR_0303)
   8,11-eicosadienoic acid [cytosol] + ATP [cytosol] + H2O [cytosol] -> 8,11-eicosadienoic acid [extracellular] + ADP [cytosol] + H+ [cytosol] + Pi [cytosol]
   Genes: Abca1

1349. HMR 0296 (HMR_0296)
   9-eicosenoic acid [extracellular] -> 9-eicosenoic acid [cytosol]
   Genes: Fabp6 or Slc27a6 or Slc27a1 or Cd36 or Fabp1 or Slc27a4 or Fabp5 or MGP_PahariEiJ_G0026288 or LOC110320691 or LOC110320505 or Fabp12 or Slc27a3 or Fabp2 or Fabp3 or Fabp7

1350. HMR 0299 (HMR_0299)
   9-eicosenoic acid [cytosol] + ATP [cytosol] + H2O [cytosol] -> 9-eicosenoic acid [extracellular] + ADP [cytosol] + H+ [cytosol] + Pi [cytosol]
   Genes: Abca1

1351. HMR 0244 (HMR_0244)
   9-heptadecylenic acid [extracellular] -> 9-heptadecylenic acid [cytosol]
   Genes: Fabp6 or Slc27a6 or Slc27a1 or Cd36 or Fabp1 or Slc27a4 or Fabp5 or MGP_PahariEiJ_G0026288 or LOC110320691 or LOC110320505 or Fabp12 or Slc27a3 or Fabp2 or Fabp3 or Fabp7

1352. HMR 0247 (HMR_0247)
   9-heptadecylenic acid [cytosol] + ATP [cytosol] + H2O [cytosol] -> 9-heptadecylenic acid [extracellular] + ADP [cytosol] + H+ [cytosol] + Pi [cytosol]
   Genes: Abca1

1353. HMR_0412
   adrenic acid [extracellular] -> adrenic acid [cytosol]
   Genes: Fabp6 or Slc27a6 or Slc27a1 or Cd36 or Fabp1 or Slc27a4 or Fabp5 or MGP_PahariEiJ_G0026288 or LOC110320691 or LOC110320505 or Fabp12 or Slc27a3 or Fabp2 or Fabp3 or Fabp7

1354. HMR 0415 (HMR_0415)
   adrenic acid [cytosol] + ATP [cytosol] + H2O [cytosol] -> ADP [cytosol] + adrenic acid [extracellular] + H+ [cytosol] + Pi [cytosol]
   Genes: Abca1

1355. HMR_8944, EC 6.2.1.-
   adrenic acid [extracellular] + Na+ [extracellular] -> adrenic acid [cytosol] + Na+ [cytosol]
   Genes: Slc27a6 or Slc27a1 or Slc27a4 or Slc27a3

1356. HMR_0312
   behenic acid [extracellular] -> behenic acid [cytosol]
   Genes: Fabp6 or Slc27a6 or Slc27a1 or Cd36 or Fabp1 or Slc27a4 or Fabp5 or MGP_PahariEiJ_G0026288 or LOC110320691 or LOC110320505 or Fabp12 or Slc27a3 or Fabp2 or Fabp3 or Fabp7

1357. HMR 0317 (HMR_0317)
   ATP [cytosol] + behenic acid [cytosol] + H2O [cytosol] -> ADP [cytosol] + behenic acid [extracellular] + H+ [cytosol] + Pi [cytosol]
   Genes: Abca1

1358. HMR_0340
   cerotic acid [extracellular] -> cerotic acid [cytosol]
   Genes: Fabp6 or Slc27a6 or Slc27a1 or Cd36 or Fabp1 or Slc27a4 or Fabp5 or MGP_PahariEiJ_G0026288 or LOC110320691 or LOC110320505 or Fabp12 or Slc27a3 or Fabp2 or Fabp3 or Fabp7

1359. HMR 0343 (HMR_0343)
   ATP [cytosol] + cerotic acid [cytosol] + H2O [cytosol] -> ADP [cytosol] + cerotic acid [extracellular] + H+ [cytosol] + Pi [cytosol]
   Genes: Abca1

1360. HMR 0322 (HMR_0322)
   cis-cetoleic acid [extracellular] -> cis-cetoleic acid [cytosol]
   Genes: Fabp6 or Slc27a6 or Slc27a1 or Cd36 or Fabp1 or Slc27a4 or Fabp5 or MGP_PahariEiJ_G0026288 or LOC110320691 or LOC110320505 or Fabp12 or Slc27a3 or Fabp2 or Fabp3 or Fabp7

1361. HMR 0325 (HMR_0325)
   ATP [cytosol] + cis-cetoleic acid [cytosol] + H2O [cytosol] -> ADP [cytosol] + cis-cetoleic acid [extracellular] + H+ [cytosol] + Pi [cytosol]
   Genes: Abca1

1362. HMR_0318
   cis-erucic acid [extracellular] -> cis-erucic acid [cytosol]
   Genes: Fabp6 or Slc27a6 or Slc27a1 or Cd36 or Fabp1 or Slc27a4 or Fabp5 or MGP_PahariEiJ_G0026288 or LOC110320691 or LOC110320505 or Fabp12 or Slc27a3 or Fabp2 or Fabp3 or Fabp7

1363. HMR 0321 (HMR_0321)
   ATP [cytosol] + cis-erucic acid [cytosol] + H2O [cytosol] -> ADP [cytosol] + cis-erucic acid [extracellular] + H+ [cytosol] + Pi [cytosol]
   Genes: Abca1

1364. HMR 0292 (HMR_0292)
   cis-gondoic acid [extracellular] -> cis-gondoic acid [cytosol]
   Genes: Fabp6 or Slc27a6 or Slc27a1 or Cd36 or Fabp1 or Slc27a4 or Fabp5 or MGP_PahariEiJ_G0026288 or LOC110320691 or LOC110320505 or Fabp12 or Slc27a3 or Fabp2 or Fabp3 or Fabp7

1365. HMR_0295
   ATP [cytosol] + cis-gondoic acid [cytosol] + H2O [cytosol] -> ADP [cytosol] + cis-gondoic acid [extracellular] + H+ [cytosol] + Pi [cytosol]
   Genes: Abca1

1366. Transport of 11-Cis-Eicosenoate, Active (CE2510ABCt)
   ATP [cytosol] + cis-gondoic acid [extracellular] + H2O [cytosol] -> ADP [cytosol] + cis-gondoic acid [cytosol] + H+ [cytosol] + Pi [cytosol]
   Genes: Slc27a6 or Slc27a5 or Slc27a1 or Slc27a4 or Slc27a2 or Slc27a3
   Evidence: PMID 16868315, 17901542, 17495600

1367. HMR_0258
   cis-vaccenic acid [extracellular] -> cis-vaccenic acid [cytosol]
   Genes: Fabp6 or Slc27a6 or Slc27a1 or Cd36 or Fabp1 or Slc27a4 or Fabp5 or MGP_PahariEiJ_G0026288 or LOC110320691 or LOC110320505 or Fabp12 or Slc27a3 or Fabp2 or Fabp3 or Fabp7

1368. HMR 0261 (HMR_0261)
   ATP [cytosol] + cis-vaccenic acid [cytosol] + H2O [cytosol] -> ADP [cytosol] + cis-vaccenic acid [extracellular] + H+ [cytosol] + Pi [cytosol]
   Genes: Abca1

1369. HMR_0376
   DHA [extracellular] -> DHA [cytosol]
   Genes: Fabp6 or Slc27a6 or Slc27a1 or Cd36 or Fabp1 or Slc27a4 or Fabp5 or MGP_PahariEiJ_G0026288 or LOC110320691 or LOC110320505 or Fabp12 or Slc27a3 or Fabp2 or Fabp3 or Fabp7

1370. HMR_0379
   ATP [cytosol] + DHA [cytosol] + H2O [cytosol] -> ADP [cytosol] + DHA [extracellular] + H+ [cytosol] + Pi [cytosol]
   Genes: Abca1

1371. HMR_8945, EC 6.2.1.-
   DHA [extracellular] + Na+ [extracellular] -> DHA [cytosol] + Na+ [cytosol]
   Genes: Slc27a6 or Slc27a1 or Slc27a4 or Slc27a3

1372. HMR_0364
   DPA [extracellular] -> DPA [cytosol]
   Genes: Fabp6 or Slc27a6 or Slc27a1 or Cd36 or Fabp1 or Slc27a4 or Fabp5 or MGP_PahariEiJ_G0026288 or LOC110320691 or LOC110320505 or Fabp12 or Slc27a3 or Fabp2 or Fabp3 or Fabp7

1373. HMR 0367 (HMR_0367)
   ATP [cytosol] + DPA [cytosol] + H2O [cytosol] -> ADP [cytosol] + DPA [extracellular] + H+ [cytosol] + Pi [cytosol]
   Genes: Abca1

1374. HMR_0282
   eicosanoate [extracellular] -> eicosanoate [cytosol]
   Genes: Fabp6 or Slc27a6 or Slc27a1 or Cd36 or Fabp1 or Slc27a4 or Fabp5 or MGP_PahariEiJ_G0026288 or LOC110320691 or LOC110320505 or Fabp12 or Slc27a3 or Fabp2 or Fabp3 or Fabp7

1375. HMR 0287 (HMR_0287)
   ATP [cytosol] + eicosanoate [cytosol] + H2O [cytosol] -> ADP [cytosol] + eicosanoate [extracellular] + H+ [cytosol] + Pi [cytosol]
   Genes: Abca1

1376. HMR_8942, EC 6.2.1.-
   eicosanoate [extracellular] + Na+ [extracellular] -> eicosanoate [cytosol] + Na+ [cytosol]
   Genes: Slc27a6 or Slc27a1 or Slc27a4 or Slc27a3

1377. Uptake of Arachidate (ARACHFATPc)
   ATP [cytosol] + CoA [cytosol] + eicosanoate [extracellular] -> AMP [cytosol] + eicosanoyl-CoA [cytosol] + PPi [cytosol]
   Evidence: PMID 10518211, 20086080, 12856180

1378. Fatty Acid Intracellular Transport (ARACHCOAtx)
   eicosanoyl-CoA [cytosol] <-> eicosanoyl-CoA [peroxisome]

1379. HMR_0266
   elaidate [extracellular] -> elaidate [cytosol]
   Genes: Fabp6 or Slc27a6 or Slc27a1 or Cd36 or Fabp1 or Slc27a4 or Fabp5 or MGP_PahariEiJ_G0026288 or LOC110320691 or LOC110320505 or Fabp12 or Slc27a3 or Fabp2 or Fabp3 or Fabp7
   Evidence: PMID 12856180, 12883891, 11023036, 1554704, 18021224, 4553030, 793184, 8725559, 8781017, 12739169

1380. HMR_0269
   ATP [cytosol] + elaidate [cytosol] + H2O [cytosol] -> ADP [cytosol] + elaidate [extracellular] + H+ [cytosol] + Pi [cytosol]
   Genes: Abca1
   Evidence: PMID 16858612

1381. HMR_0360
   EPA [extracellular] -> EPA [cytosol]
   Genes: Fabp6 or Slc27a6 or Slc27a1 or Cd36 or Fabp1 or Slc27a4 or Fabp5 or MGP_PahariEiJ_G0026288 or LOC110320691 or LOC110320505 or Fabp12 or Slc27a3 or Fabp2 or Fabp3 or Fabp7

1382. HMR 0363 (HMR_0363)
   ATP [cytosol] + EPA [cytosol] + H2O [cytosol] -> ADP [cytosol] + EPA [extracellular] + H+ [cytosol] + Pi [cytosol]
   Genes: Abca1

1383. HMR_2575
   EPA [cytosol] <-> EPA [peroxisome]

1384. HMR_2564
   EPA [cytosol] <-> EPA [nucleus]

1385. Prostaglandin-Endoperoxide Synthase (HMR_2585), EC 1.14.99.1
   EPA + H+ + NADPH + O2 -> (18R)-HEPE + H2O + NADP+  (cytosol)
   Genes: Ptgs1 or Ptgs2

1386. Transport (ATP-Dependent) into Extracellular Space (CE7090te), EC 3.6.3.44
   (18R)-HEPE [cytosol] + ATP [cytosol] + H2O [cytosol] -> ADP [cytosol] + H+ [cytosol] + Pi [cytosol] + (18R)-HEPE [extracellular]
   Genes: Abcc1 or Abcc4
   Evidence: PMID 18353444, 23945567

1387. HMR 2569 (HMR_2569)
   EPA [cytosol] <-> EPA [endoplasmic reticulum]

1388. HMR 0308 (HMR_0308)
   henicosanoic acid [extracellular] -> henicosanoic acid [cytosol]
   Genes: Fabp6 or Slc27a6 or Slc27a1 or Cd36 or Fabp1 or Slc27a4 or Fabp5 or MGP_PahariEiJ_G0026288 or LOC110320691 or LOC110320505 or Fabp12 or Slc27a3 or Fabp2 or Fabp3 or Fabp7

1389. HMR 0311 (HMR_0311)
   ATP [cytosol] + H2O [cytosol] + henicosanoic acid [cytosol] -> ADP [cytosol] + H+ [cytosol] + henicosanoic acid [extracellular] + Pi [cytosol]
   Genes: Abca1

1390. HMR_0187
   lauric acid [extracellular] -> lauric acid [cytosol]
   Genes: Fabp6 or Slc27a6 or Slc27a1 or Cd36 or Fabp1 or Slc27a4 or Fabp5 or MGP_PahariEiJ_G0026288 or LOC110320691 or LOC110320505 or Fabp12 or Slc27a3 or Fabp2 or Fabp3 or Fabp7
   Evidence: PMID 12856180, 12883891, 11023036, 1554704, 18021224, 4553030, 793184, 8725559, 8781017, 12739169

1391. HMR_0190
   ATP [cytosol] + H2O [cytosol] + lauric acid [cytosol] -> ADP [cytosol] + H+ [cytosol] + lauric acid [extracellular] + Pi [cytosol]
   Genes: Ca12 or Ca4 or Nae1 or Ca7 or Ap1g1 or Ca5a or Ca8 or Ca9 or Ca13 or LOC110320215 or Ca3 or Ca2 or Ca14 or Abca1 or Ca6 or Ca5b
   Evidence: PMID 16858612

1392. HMR_0330
   lignocerate [extracellular] -> lignocerate [cytosol]
   Genes: Fabp6 or Slc27a6 or Slc27a1 or Cd36 or Fabp1 or Slc27a4 or Fabp5 or MGP_PahariEiJ_G0026288 or LOC110320691 or LOC110320505 or Fabp12 or Slc27a3 or Fabp2 or Fabp3 or Fabp7
   Evidence: PMID 12856180, 12883891, 11023036, 1554704, 18021224, 4553030, 793184, 8725559, 8781017, 12739169

1393. HMR_0335
   ATP [cytosol] + H2O [cytosol] + lignocerate [cytosol] -> ADP [cytosol] + H+ [cytosol] + lignocerate [extracellular] + Pi [cytosol]
   Genes: Abca1
   Evidence: PMID 16858612

1394. HMR_8946, EC 6.2.1.-
   lignocerate [extracellular] + Na+ [extracellular] -> lignocerate [cytosol] + Na+ [cytosol]
   Genes: Slc27a6 or Slc27a1 or Slc27a4 or Slc27a3

1395. Lignocerate Transport by FATP (LGNCFATPtc)
   ATP [cytosol] + CoA [cytosol] + lignocerate [extracellular] -> AMP [cytosol] + PPi [cytosol] + tetracosanoyl-CoA [cytosol]
   Genes: Slc27a1 or Slc27a2

1396. HMR_3019
   tetracosanoyl-CoA [cytosol] <-> tetracosanoyl-CoA [peroxisome]
   Genes: Abcd1

1397. Transport of Lignocericyl Coenzyme A from Cytosol to Peroxisome. (LGNCCOAtcx)
   ATP [cytosol] + H2O [cytosol] + tetracosanoyl-CoA [cytosol] -> ADP [cytosol] + H+ [cytosol] + Pi [cytosol] + tetracosanoyl-CoA [peroxisome]
   Genes: Abcd2 and Abcd1
   Evidence: PMID 17039367, 11248239, 18854420

1398. HMR_0396
   linoleate [extracellular] -> linoleate [cytosol]
   Genes: Fabp6 or Slc27a6 or Slc27a1 or Cd36 or Fabp1 or Slc27a4 or Fabp5 or MGP_PahariEiJ_G0026288 or LOC110320691 or LOC110320505 or Fabp12 or Slc27a3 or Fabp2 or Fabp3 or Fabp7
   Evidence: PMID 12883891, 12856180, 11023036, 1554704, 18021224, 4553030, 793184, 8725559, 8781017, 12739169

1399. HMR_0399
   ATP [cytosol] + H2O [cytosol] + linoleate [cytosol] -> ADP [cytosol] + H+ [cytosol] + linoleate [extracellular] + Pi [cytosol]
   Genes: Abca1
   Evidence: PMID 16858612

1400. Uptake of Linoleic Acid (LINOFATPtc)
   ATP [cytosol] + CoA [cytosol] + linoleate [extracellular] -> AMP [cytosol] + linoleoyl-CoA [cytosol] + PPi [cytosol]
   Genes: Slc27a4
   Evidence: PMID 10518211, 20086080, 12856180

1401. HMR_3013
   ATP [cytosol] + H2O [cytosol] + linoleoyl-CoA [cytosol] -> ADP [cytosol] + H+ [cytosol] + linoleoyl-CoA [peroxisome] + Pi [cytosol]
   Genes: Dusp9 or Pnck or Slc6a8 or Bcap31 or Abcd1 or Plxnb3 or Srpk3 or Idh3g or Ssr4 or Pdzd4 or L1cam
   Evidence: PMID 18619829

1402. Transport Reaction (r1318), EC 2.3.1.15
   linoleoyl-CoA [cytosol] <-> linoleoyl-CoA [endoplasmic reticulum]
   Evidence: PMID 17466261

1403. HMR_0236
   margaric acid [extracellular] -> margaric acid [cytosol]
   Genes: Fabp6 or Slc27a6 or Slc27a1 or Cd36 or Fabp1 or Slc27a4 or Fabp5 or MGP_PahariEiJ_G0026288 or LOC110320691 or LOC110320505 or Fabp12 or Slc27a3 or Fabp2 or Fabp3 or Fabp7

1404. HMR 0239 (HMR_0239)
   ATP [cytosol] + H2O [cytosol] + margaric acid [cytosol] -> ADP [cytosol] + H+ [cytosol] + margaric acid [extracellular] + Pi [cytosol]
   Genes: Abca1

1405. HMR 0304 (HMR_0304)
   mead acid [extracellular] -> mead acid [cytosol]
   Genes: Fabp6 or Slc27a6 or Slc27a1 or Cd36 or Fabp1 or Slc27a4 or Fabp5 or MGP_PahariEiJ_G0026288 or LOC110320691 or LOC110320505 or Fabp12 or Slc27a3 or Fabp2 or Fabp3 or Fabp7

1406. HMR 0307 (HMR_0307)
   ATP [cytosol] + H2O [cytosol] + mead acid [cytosol] -> ADP [cytosol] + H+ [cytosol] + mead acid [extracellular] + Pi [cytosol]
   Genes: Abca1

1407. HMR_0195
   myristic acid [extracellular] -> myristic acid [cytosol]
   Genes: Fabp6 or Slc27a6 or Slc27a1 or Cd36 or Fabp1 or Slc27a4 or Fabp5 or MGP_PahariEiJ_G0026288 or LOC110320691 or LOC110320505 or Fabp12 or Slc27a3 or Fabp2 or Fabp3 or Fabp7
   Evidence: PMID 12856180, 12883891, 11023036, 1554704, 18021224, 4553030, 793184, 8725559, 8781017, 12739169

1408. HMR_0198
   ATP [cytosol] + H2O [cytosol] + myristic acid [cytosol] -> ADP [cytosol] + H+ [cytosol] + myristic acid [extracellular] + Pi [cytosol]
   Genes: Abca1
   Evidence: PMID 16858612

1409. Uptake of Hexadecanoate (TTDCAFATPc)
   ATP [cytosol] + CoA [cytosol] + myristic acid [extracellular] -> AMP [cytosol] + myristoyl-CoA [cytosol] + PPi [cytosol]
   Evidence: PMID 10518211, 20086080, 12856180

1410. HMR 0017 (HMR_0017)
   SMCFA-blood-pool -> 0.125 butyrate + 0.125 decanoic acid + 0.125 heptylic acid + 0.125 hexanoic acid + 0.125 nonanoic acid + 0.125 octanoic acid + 0.125 undecylic acid + 0.125 valeric acid  (extracellular)

1411. HMR_0179
   decanoic acid [extracellular] <-> decanoic acid [cytosol]
   Genes: Fabp6 or Slc27a6 or Slc27a1 or Cd36 or Fabp1 or Slc27a4 or Fabp5 or MGP_PahariEiJ_G0026288 or LOC110320691 or LOC110320505 or Fabp12 or Slc27a3 or Fabp2 or Fabp3 or Fabp7
   Evidence: PMID 12856180, 12883891, 11023036, 1554704, 18021224, 4553030, 793184, 8725559, 8781017, 12739169

1412. ATP-Binding Cassette (ABC) Tcdb:3.A.1.211.1 (r1527), EC 1.3.1.27
   ATP [cytosol] + decanoic acid [cytosol] + H2O [cytosol] -> ADP [cytosol] + decanoic acid [extracellular] + H+ [cytosol] + Pi [cytosol]
   Genes: Abca1
   Evidence: PMID 16858612

1413. HMR 0170 (HMR_0170)
   heptylic acid [extracellular] <-> heptylic acid [cytosol]
   Genes: Fabp6 or Slc27a6 or Slc27a1 or Cd36 or Fabp1 or Slc27a4 or Fabp5 or MGP_PahariEiJ_G0026288 or LOC110320691 or LOC110320505 or Fabp12 or Slc27a3 or Fabp2 or Fabp3 or Fabp7

1414. HMR 0167 (HMR_0167)
   hexanoic acid [extracellular] <-> hexanoic acid [cytosol]
   Genes: Fabp6 or Slc27a6 or Slc27a1 or Cd36 or Fabp1 or Slc27a4 or Fabp5 or MGP_PahariEiJ_G0026288 or LOC110320691 or LOC110320505 or Fabp12 or Slc27a3 or Fabp2 or Fabp3 or Fabp7

1415. HMR 0176 (HMR_0176)
   nonanoic acid [extracellular] <-> nonanoic acid [cytosol]
   Genes: Fabp6 or Slc27a6 or Slc27a1 or Cd36 or Fabp1 or Slc27a4 or Fabp5 or MGP_PahariEiJ_G0026288 or LOC110320691 or LOC110320505 or Fabp12 or Slc27a3 or Fabp2 or Fabp3 or Fabp7

1416. HMR_0173
   octanoic acid [extracellular] <-> octanoic acid [cytosol]
   Genes: Fabp6 or Slc27a6 or Slc27a1 or Cd36 or Fabp1 or Slc27a4 or Fabp5 or MGP_PahariEiJ_G0026288 or LOC110320691 or LOC110320505 or Fabp12 or Slc27a3 or Fabp2 or Fabp3 or Fabp7

1417. HMR 0183 (HMR_0183)
   undecylic acid [extracellular] <-> undecylic acid [cytosol]
   Genes: Fabp6 or Slc27a6 or Slc27a1 or Cd36 or Fabp1 or Slc27a4 or Fabp5 or MGP_PahariEiJ_G0026288 or LOC110320691 or LOC110320505 or Fabp12 or Slc27a3 or Fabp2 or Fabp3 or Fabp7

1418. HMR 0164 (HMR_0164)
   valeric acid [extracellular] <-> valeric acid [cytosol]
   Genes: Fabp6 or Slc27a6 or Slc27a1 or Cd36 or Fabp1 or Slc27a4 or Fabp5 or MGP_PahariEiJ_G0026288 or LOC110320691 or LOC110320505 or Fabp12 or Slc27a3 or Fabp2 or Fabp3 or Fabp7

1419. HMR_0440
   phytanic acid [extracellular] -> phytanic acid [cytosol]

1420. HMR 3478 (HMR_3478)
   phytanic acid [cytosol] -> phytanic acid [peroxisome]

1421. HMR_0470
   ATP [cytosol] + bile-PC pool [cytosol] + H2O [cytosol] -> ADP [cytosol] + bile-PC pool [extracellular] + H+ [cytosol] + Pi [cytosol]
   Genes: LOC110316212
   Evidence: PMID 12663868, 16622704, 17404808

1422. HMR 0770 (HMR_0770)
   glucosylceramide pool [cytosol] <-> glucosylceramide pool [extracellular]
   Genes: Gltp

1423. Endocytosis of Glucosylceramide (GLUSIDEtg)
   ATP [Golgi apparatus] + glucosylceramide pool [extracellular] + H2O [Golgi apparatus] -> ADP [Golgi apparatus] + glucosylceramide pool [Golgi apparatus] + H+ [Golgi apparatus] + Pi [Golgi apparatus]

1424. HMR_8146
   glucosylceramide pool [cytosol] <-> glucosylceramide pool [Golgi apparatus]
   Genes: Cert1

1425. Vesicle Transport of Glucosylceramide from Golgi to Extracellular (GLUSIDEte)
   glucosylceramide pool [Golgi apparatus] -> glucosylceramide pool [extracellular]

1426. Endocytosis of Glucosylceramide (GLUSIDEtl)
   ATP [lysosome] + glucosylceramide pool [extracellular] + H2O [lysosome] -> ADP [lysosome] + glucosylceramide pool [lysosome] + H+ [lysosome] + Pi [lysosome]

1427. HMR 0769 (HMR_0769)
   glucosylceramide pool [cytosol] <-> glucosylceramide pool [lysosome]

1428. HMR_0782
   sphingosine-1-phosphate [cytosol] <-> sphingosine-1-phosphate [extracellular]

1429. HMR_3858
   D-lactate [extracellular] + H+ [extracellular] -> D-lactate [cytosol] + H+ [cytosol]
   Genes: Slc16a6 or Slc16a5 or Slc16a3 or Slc16a8 or Slc16a1 or Slc16a4 or Slc16a7

1430. HMR_8513
   D-lactate [cytosol] + H+ [cytosol] <-> D-lactate [mitochondria] + H+ [mitochondria]
   Genes: Slc16a1

1431. HMR_3959
   O2- [cytosol] <-> O2- [extracellular]

1432. HMR_3964
   ATP + H2O -> ADP + H+ + Pi  (cytosol)

1433. HMR_4062
   pyridoxal [cytosol] <-> pyridoxal [extracellular]
   Evidence: PMID 14977409, 4469603

1434. HMR_4063
   pyridoxal-phosphate [cytosol] <-> pyridoxal-phosphate [extracellular]
   Evidence: PMID 14977409

1435. HMR_4249
   xanthurenate [cytosol] <-> xanthurenate [extracellular]
   Evidence: PMID 18124509, 6027578

1436. HMR_4432
   methylimidazoleacetic acid [cytosol] <-> methylimidazoleacetic acid [extracellular]

1437. HMR_4847
   adenine [cytosol] <-> adenine [extracellular]
   Genes: Slc29a2
   Evidence: PMID 12838422, 168203, 3728675, 8438778, 12006583, 14747464, 16595656, 17187757, 17279066, 6778226, 7479738, 7419607, 1260500

1438. HMR_4873
   NH3 [cytosol] <-> NH3 [extracellular]
   Genes: Rhag
   Evidence: PMID 3888072

1439. HMR_4882
   uracil [cytosol] <-> uracil [extracellular]
   Genes: Slc29a2
   Evidence: PMID 12838422, 168203, 3728675, 8438778, 12006583, 14747464, 16595656, 17187757, 17279066, 6778226, 7479738, 7419607, 1260500

1440. HMR_4885
   H2O [cytosol] <-> H2O [extracellular]
   Genes: Aqp8 or Slc5a1 or Aqp4 or LOC110334994 or MGP_PahariEiJ_G0020273 or Aqp6 or Aqp1 or Aqp7 or Aqp3
   Evidence: PMID 3888072, 4684694

1441. HMR_4896
   O2 [cytosol] <-> O2 [extracellular]

1442. HMR_4910
   3 Na+ [extracellular] + Pi [extracellular] -> 3 Na+ [cytosol] + Pi [cytosol]
   Genes: Slc34a2 or Slc17a2 or Slc17a3 or Slc17a1 or Slc17a4 or Slc34a1
   Evidence: PMID 12750889, 12759754, 12806205, 12811560